Organism: Rattus norvegicus (translated from human by orthology)
Evidence: text mining, prediction, high-throughput screens or automatic expansion of pathway diagrams; not curated as such by hand

Text-mined or predicted regulation:
Transcription factors without a cited paper, each regulates transcription of [this gene product]: A0A8I5ZMQ8, A6IHU9, E2f4, Egr1, Fos, Foxa1, Gata3, Hnf4a, Mitf, Tal1, Tfap2c, Tp53 [PAZAR, DoRothEA confidence D]; A6HC66, Gata6, Gtf2b, Mafb, Ncoa3, Nme2, Pax8, Pdx1, Pou2f1, Prdm1, Sox11, Terf1, Terf2 [ReMap, DoRothEA confidence D]

Target: Tmem117
Identifier: F1LWX9